O-Antigen repeat unit biosynthesis - Streptomyces durmitorensis
KEGG pathway sdur00542
Organism: Streptomyces durmitorensis (Prokaryotes > Bacteria > Actinomycetota > Streptomyces)
Derived from the reference map by orthology, which does not show that the pathway is active here.
Class: Metabolism > Glycan biosynthesis and metabolism

O-antigen is a repetitive glycan polymer synthesized as the most variable part in the lipopolysaccharide (LPS) biosynthesis (map00541). Structural diversity of O-antigen repeat units results from genetic diversity as summarized here for completely sequenced Escherichia coli genomes, many of which are for pathogenic strains.

Genes
- M4V62_14890: undecaprenyl/decaprenyl-phosphate alpha-N-acetylglucosaminyl 1-phosphate transferase [K02851; EC 2.7.8.33, 2.7.8.35]
